Regulon: LOC106296769 targets
Species: Brassica oleracea
Database: PlantRegMap

Genes with the motif in their promoter (331):
LOC106328661, LOC106326535, LOC106332936, LOC106334644, LOC106293138, LOC106292446, LOC106332681, LOC106326676, LOC106312523, LOC106330553, LOC106325587, LOC106333778, LOC106299237, LOC106334663, LOC106320039, LOC106320036, LOC106311495, LOC106324608, LOC106334495, LOC106331198, LOC106317142, LOC106329009, LOC106323729, LOC106344704, LOC106294306,
LOC106292465, LOC106318372, LOC106293214, LOC106333678, TRNAP-CGG, LOC106309892, LOC106318356, LOC106300007, LOC106311282, LOC106308607, LOC106328106, LOC106298365, LOC106305563, LOC106331915, LOC106321122, LOC106320585, LOC106293298, LOC106313678, LOC106302292, LOC106312665, LOC106295008, LOC106317333, LOC106302246, LOC106325350, LOC106336173,
LOC106327224, LOC106335934, LOC106309896, LOC106301853, LOC106313306, LOC106309413, LOC106330546, LOC106301719, LOC106333395, LOC106323571, LOC106340972, LOC106338406, LOC106294816, LOC106292450, LOC106302022, LOC106293046, LOC106311159, LOC106300042, LOC106309674, LOC106323683, LOC106315360, LOC106318199, LOC106329033, LOC106334326, LOC106309552,
LOC106335158, LOC106298090, LOC106312749, LOC106324823, LOC106344808, TRNAI-AAU, LOC106313148, LOC106300712, TRNAP-UGG, LOC106319396, LOC106343304, LOC106292777, LOC106301547, LOC106313980, LOC106323431, LOC106336952, LOC106296333, LOC106341148, LOC106322974, LOC106299524, LOC106316013, LOC106340995, LOC106316391, LOC106308556, LOC106314394,
LOC106307437, LOC106341028, LOC106330563, LOC106340332, LOC106320293, LOC106317922, LOC106310559, LOC106337838, LOC106327357, LOC106345075, LOC106311002, LOC106341099, LOC106298178, LOC106307719, LOC106305526, LOC106333148, LOC106297921, TRNAR-UCU, LOC106293891, LOC106344434, LOC106340227, LOC106308408, LOC106333722, LOC106337255, LOC106317789,
LOC106294889, LOC106303545, LOC106339319, LOC106293796, LOC106312652, LOC106294523, LOC106341866, LOC106312893, LOC106295936, LOC106341560, LOC106315481, LOC106293878, LOC106338798, LOC106325875, LOC106297665, LOC106299372, LOC106332324, LOC106316623, LOC106305948, LOC106333061, LOC106295715, LOC106307256, LOC106326549, LOC106296178, LOC106304936,
LOC106317311, LOC106344907, LOC106312230, LOC106307272, LOC106309968, LOC106304227, LOC106341241, LOC106330109, LOC106315993, LOC106298870, LOC106301573, LOC106337547, LOC106326263, LOC106312881, LOC106323060, LOC106309884, LOC106306087, LOC106339551, LOC106312591, LOC106292719, LOC106316667, LOC106318623, LOC106316982, LOC106313735, LOC106303740,
LOC106300162, LOC106345034, LOC106338164, LOC106331101, LOC106322496, LOC106344869, LOC106333067, LOC106325923, LOC106293444, LOC106304960, LOC106310921, LOC106299884, LOC106333253, LOC106309199, LOC106313587, LOC106293608, LOC106328789, TRNAW-CCA, LOC106297918, LOC106298612, LOC106323763, LOC106311761, LOC106340527, LOC106293877, LOC106315717,
LOC106330517, LOC106300537, LOC106317235, LOC106340865, LOC106325079, LOC106332025, LOC106335434, LOC106293938, LOC106298064, LOC106323144, LOC106321858, LOC106317574, LOC106327018, LOC106341092, LOC106336029, LOC106323696, LOC106318882, LOC106338983, LOC106334419, LOC106334811, LOC106318913, LOC106292334, LOC106318066, LOC106328729, LOC106334055,
LOC106321314, LOC106313571, LOC106315139, LOC106341519, LOC106293399, LOC106292998, LOC106320013, LOC106330374, LOC106341015, LOC106343881, LOC106303258, LOC106323823, LOC106324105, LOC106342465, LOC106302104, LOC106333233, LOC106339401, LOC106313479, LOC106340050, LOC106305822, LOC106308060, LOC106293242, LOC106294525, LOC106293078, LOC106295362,
LOC106314344, LOC106342981, LOC106313847, LOC106331683, LOC106306109, LOC106341149, LOC106294555, LOC106340764, LOC106341741, LOC106311987, LOC106321117, LOC106326473, LOC106315826, LOC106317009, LOC106294752, LOC106314213, LOC106297546, LOC106343959, LOC106327549, LOC106309869, LOC106317353, LOC106304699, LOC106325091, LOC106345065, LOC106297845,
LOC106329190, LOC106301117, LOC106331607, LOC106340781, LOC106301133, LOC106316342, LOC106327449, LOC106295754, LOC106321625, LOC106325385, LOC106333407, LOC106298766, LOC106308700, LOC106305865, LOC106326104, LOC106295903, LOC106315642, LOC106300173, LOC106319662, LOC106307265, LOC106321107, LOC106299611, LOC106297390, LOC106304106, LOC106328669,
LOC106333090, LOC106343960, LOC106339070, LOC106298271, LOC106317304, LOC106319137, LOC106295813, LOC106296098, LOC106326980, LOC106342587, LOC106321523, LOC106321837, LOC106320414, LOC106340553, LOC106296039, LOC106329381, LOC106332384, LOC106301015, LOC106302200, LOC106305718, LOC106294330, LOC106301841, LOC106295256, LOC106336984, LOC106318427,
LOC106343950, LOC106314226, LOC106334379, LOC106326187, LOC106308240, LOC106307610
